5-phospho-alpha-D-ribose 1-diphosphate biosynthesis in Burkholderia lata

Class: Metabolic intermediate biosynthesis. Proteins placed by automatic annotation (unreviewed entries).

Sub-pathway: 5-phospho-alpha-D-ribose 1-diphosphate from D-ribose 5-phosphate (route I)
Step 1 of 1: ribose-phosphate diphosphokinase (EC 2.7.6.1). Genes: prs (Bcep18194_A6132, Q39CU0)
  D-ribose 5-phosphate + ATP = 5-phospho-alpha-D-ribose 1-diphosphate + AMP + H(+) [RHEA:15609]
